2-oxoisovalerate decarboxylation to isobutanoyl-CoA

Organism: Capsella grandiflora
Source: CgrandifloraCyc enzyme list, placed on PMN pathways by enzyme name (computationally predicted pathway/genome database)

Reaction steps:
1. 3-methyl-2-oxobutanoate + a [BCAA dehydrogenase E2 protein] N6-lipoyl-L-lysine + H+ => an [apo BCAA dehydrogenase E2 protein] N6-S-[2-methylpropanoyl]dihydrolipoyl-L-lysine + CO2 (EC 1.2.4.4; 1.2.4.4-RXN)
   enzyme: 3-methyl-2-oxobutanoate dehydrogenase, encoded by Cagra.1317s0070, Cagra.10348s0003, Cagra.0001s0029, Cagra.1365s0103, Cagra.1632s0032
   follows step 3
2. an [apo BCAA dehydrogenase E2 protein] N6-S-[2-methylpropanoyl]dihydrolipoyl-L-lysine + coenzyme A => isobutanoyl-CoA + an [apo BCAA dehydrogenase E2 protein] N6-dihydrolipoyl-L-lysine (EC 2.3.1.168; 2.3.1.168-RXN)
   enzyme: dihydrolipoyllysine-residue (2-methylpropanoyl)transferase, encoded by Cagra.0133s0034
3. an [apo BCAA dehydrogenase E2 protein] N6-dihydrolipoyl-L-lysine + NAD+ <=> a [BCAA dehydrogenase E2 protein] N6-lipoyl-L-lysine + NADH + H+ (EC 1.8.1.4; RXN-7719)
   enzyme: dihydrolipoamide dehydrogenase, encoded by Cagra.10348s0003, Cagra.4396s0002, Cagra.4396s0030, Cagra.0053s0008

Genes (9): Cagra.1317s0070, Cagra.10348s0003, Cagra.0001s0029, Cagra.1365s0103, Cagra.1632s0032, Cagra.0133s0034, Cagra.4396s0002, Cagra.4396s0030, Cagra.0053s0008

Identifier: PWY-5046
Synonyms: branched-chain α-keto acid dehydrogenase system; branched-chain α-keto acid dehydrogenase complex; branched-chain 2-oxo acid dehydrogenase complex; branched-chain 2-oxo acid dehydrogenase system
Pathway class: Respiration
Evidence in the reference record: computational

Summary (from the reference record of this pathway):
General information: Branched-chain α-keto acid dehydrogenase, also known as BCKDH, is a mitochondrial multienzyme complex that catalyzes the oxidative decarboxylation of branched-chain α-keto acids, which are the result of the deamination of branched-chain amino acids, such as L-leucine, L-isoleucine and L-valine (see superpathway of leucine, valine, and isoleucine biosynthesis). BCKDH is composed of three catalytic units: (i) a branched-chain α-keto acid decarboxylase, also refered to as E1 subunit (EC 1.2.4.4). This subunit is itself composed of two types of subunits: E1α and E1β; (ii) a dihydrolipoyl transacylase, E2 (EC 2.3.1.168), which was shown to form a 24-mer core with octagonal symmetry [PMID 10933498]; and (iii) a dihydrolipoyl dehydrogenase E3 (EC 1.8.1.4).
